Phospholipid metabolism in Vibrio alginolyticus NBRC 15630 = ATCC 17749

Class: Lipid metabolism. Proteins placed by automatic annotation (unreviewed entries).

Member: acyl phosphate:glycerol-3-phosphate acyltransferase (EC 2.3.1.275). Genes: plsY (N646_2566, A0A2I3CEA7)
  an acyl phosphate + sn-glycerol 3-phosphate = a 1-acyl-sn-glycero-3-phosphate + phosphate [RHEA:34075]
Member: phosphate acyltransferase (EC 2.3.1.274). Genes: plsX (N646_1133, A0A2I3C755)
  a fatty acyl-[ACP] + phosphate = an acyl phosphate + holo-[ACP] [RHEA:42292]
